Organism: Methyloceanibacter methanicus. Proteins placed by automatic annotation (unreviewed entries).

Sub-pathway: dUMP from dCTP (dUTP route)
Step 2 of 2: dUTP diphosphatase (EC 3.6.1.23). Genes: dut (AUC68_01790, A0A1E3W423)
  dUTP + H2O = dUMP + diphosphate + H(+) [RHEA:10248]

Pathway: dUMP biosynthesis (pyrimidine metabolism) in Methyloceanibacter methanicus.
